MapMan bin: RNA processing > ribonuclease activities > RNA-dependent RNase P complex > component RPP21
Species: Oryza sativa ssp. japonica
Database: MapMan bin assignment (PLAZA 5.0)
Identifier: 16.6.3.7
Parent bin: RNA processing > ribonuclease activities > RNA-dependent RNase P complex

Genes assigned to this bin (2):
- LOC4326867 (uncharacterized LOC4326867)
- LOC4327796 (uncharacterized LOC4327796)
